superpathway of polyamine biosynthesis

Organism: Citrus sinensis
Source: SweetorangeCyc enzyme list, placed on PMN pathways by enzyme name (computationally predicted pathway/genome database)

Reaction steps:
1. H2O + agmatine => ammonium + N-carbamoylputrescine (EC 3.5.3.12; AGMATINE-DEIMINASE-RXN)
   enzyme: agmatine deaminase, encoded by ORANGE1.1G021621M.G
2. 2 H+ + N-carbamoylputrescine + H2O => putrescine + CO2 + ammonium (EC 3.5.1.53; N-CARBAMOYLPUTRESCINE-AMIDASE-RXN)
   enzyme: N-carbamoylputrescine amidohydrolase, encoded by ORANGE1.1G022174M.G
[spermidine biosynthesis I]
3. S-adenosyl-L-methionine + H+ => S-adenosyl 3-(methylsulfanyl)propylamine + CO2 (EC 4.1.1.50; SAMDECARB-RXN)
   enzyme: S-adenosylmethionine decarboxylase, encoded by ORANGE1.1G035670M.G, ORANGE1.1G039582M.G, ORANGE1.1G041801M.G, ORANGE1.1G019411M.G
4. putrescine + S-adenosyl 3-(methylsulfanyl)propylamine => H+ + spermidine + S-methyl-5'-thioadenosine (EC 2.5.1.16; SPERMIDINESYN-RXN)
   enzyme: spermidine synthase, encoded by ORANGE1.1G019187M.G, ORANGE1.1G043095M.G, ORANGE1.1G037807M.G, ORANGE1.1G035593M.G
[spermine biosynthesis]
5. spermidine + S-adenosyl 3-(methylsulfanyl)propylamine => H+ + spermine + S-methyl-5'-thioadenosine (EC 2.5.1.22; SPERMINE-SYNTHASE-RXN)
   enzyme: spermine synthase, encoded by ORANGE1.1G016578M.G, ORANGE1.1G019699M.G
   follows step 3

Genes (12): ORANGE1.1G021621M.G, ORANGE1.1G022174M.G, ORANGE1.1G035670M.G, ORANGE1.1G039582M.G, ORANGE1.1G041801M.G, ORANGE1.1G019411M.G, ORANGE1.1G019187M.G, ORANGE1.1G043095M.G, ORANGE1.1G037807M.G, ORANGE1.1G035593M.G, ORANGE1.1G016578M.G, ORANGE1.1G019699M.G

Identifier: PWYQT-94
Pathway class: Amide, Amidine, Amine, and Polyamine Biosynthesis
Sub-pathways: spermine biosynthesis; spermidine biosynthesis I
Linked pathways: L-arginine -> urea cycle -> L-arginine biosynthesis II (acetyl cycle)
Evidence in the reference record: computational

Summary (from the reference record of this pathway):
General Information: The polyamines (the most common of which are putrescine, spermidine and spermine) are a group of positively charged organic polycations that are involved in many biological processes, including binding to nucleic acids, stabilizing membranes, and stimulating several enzymes. In plants, polyamines have been involved in senescence and morphogenesis [PMID 11537482]. Their specific molecular functions in vivo are however not yet fully understood. putrescine and spermidine are found in all life forms, and spermine is found mostly in eukaryotes. putrescine is formed from L-arginine by arginine decarboxylase (ADC) (this pathway or, putatively, via putrescine biosynthesis I). [Note: putrescine can also be formed directly from L-ornithine by ornithine decarboxylase (ODC; EC 4.1.1.7). However, it has been shown in the literature that Arabidopsis thaliana most likely lacks enzymes catalyzing reaction EC 4.1.1.17 [PMID 11576438] (but is present in other plant species).] There are two flavors of the ADC pathway. In both cases L-arginine is first converted to agmatine by a biosynthetic arginine decarboxylase. However, in enterobacteria and mycobacteria agmatine is converted directly to putrescine by the enzyme agmatinase (this pathway), while in higher plants, Pseudomonas spp., Aeromonas spp., and lactic bacteria, agmatine is first hydrolyzed by agmatine deiminase into N-carbamoylputrescine and ammonia, and putrescine is formed by removal of the ureido group from N-carbamoylputrescine by the enzyme N-carbamoylputrescine amidohydrolase (this pathway). spermidine and spermine are formed by the addition of a propylamine moiety to putrescine and spermidine, catalyzed by aminopropyltransferases termed spermidine and spermine synthase, respectively. The propylamine group is transferred from S-adenosyl 3-(methylthio)propylamine, which is produced by the action of the pyruvoyl-containing enzyme adenosylmethionine decarboxylase. The other product of the aminopropyltransferase reaction is S-methyl-5'-thioadenosine (MTA), which is recycled back to L-methionine. Although, in Arabidopsis, several enzyme have been predicted to have agmanitase activity, allowing the direct conversion of agmatine into putrescine, their activity remains to be confirmed.
